Hormone signaling - Hetaerina americana (American ruby spot damselfly)
KEGG pathway hamr04081
Organism: Hetaerina americana (American ruby spot damselfly) (Eukaryotes > Animals > Insects > other Insecta)
Genes are placed on KEGG's reference pathway by orthology. The organism may not use every step.
Class: Environmental Information Processing > Signaling molecules and interaction

Interactions and regulation (reference wiring, genes placed by orthology)
- 139689559 [TRHR] activates Galphaq group (Galphaq, Gbeta13F, Gbeta5, Ggamma1).
- Galphaq group activates norpA/Plc21C.
- Urodilatin activates 139686329 [NPR1]/139696656 [NPR1].
- 139686329 [NPR1]/139696656 [NPR1] activates 3',5'-Cyclic GMP.
- 3',5'-Cyclic GMP activates for/Pkg21D.
- 139686954 [GNRHR] group (139686954 [GNRHR], 139695105 [GNRHR], 139695293 [GNRHR], 139695440 [GNRHR]) activates Galphaq group and Galphas group (Galphas, Gbeta13F, Gbeta5, Ggamma1).
- Galphas group activates Ac76E group (Ac76E, Ac3, Ac78C, Ac13E, 139692047 [ADCY1], 139696609 [ADCY5]).
- Ac76E group activates 3',5'-Cyclic AMP.
- 3',5'-Cyclic AMP activates 139686073 [PKA]/139693909 [PKA]/139694910 [PKA].
- 139692101 [CRHR1]/139692103 [CRHR1] activates Galphaq group, Galphai group (Galphai, Galphao, Gbeta13F, Gbeta5, Ggamma1) and Galphas group.
- Galphai group inhibits Ac76E group.
- L-Noradrenaline/L-Adrenaline activates 139693551 [ADRA1B].
- 139693551 [ADRA1B] activates Galphaq group.
- 139694072 [HCRTR2] activates Galphaq group and Galphas group.
- Dopamine activates 139687704 [DRD1], Dop2R and the complex of 139687704 [DRD1] + Dop2R.
- Dop2R activates Galphai group.
- 139687704 [DRD1] activates Galphas group.
- 139687704 [DRD1] activates Galphaq group.
- 139687704 [DRD1] binds Dop2R.
- Galphai group activates Nos.
- 139699089 [AVPR1A] activates Galphas group.
- 139688536 [INS]/139698046 [INS]/139700709 [INS] activates 139692390 [INSR].
- 139695781 [TSHR]/139698611 [TSHR] activates Galphas group and Galphaq group.
- hop activates Stat92E.
- 139696902 [CALCR] activates Galphas group.
- 3',5'-Cyclic AMP activates Epac.
- 139692150 [CCKAR]/139698147 [CCKAR] activates Galphaq group and cta group (cta, Gbeta13F, Gbeta5, Ggamma1).
- cta group activates 139685752 [RHOA]/139691161 [RHOA].
- Calcitonin gene-related peptide 1/Calcitonin gene-related peptide 2 activates 139696902 [CALCR].
- 139696902 [CALCR] activates Galphai group and Galphaq group.
- Mad activates Med/139696573 [SMAD4].
- Src64B activates Pi3K92E/139685694 [PIK3R1_2_3]/139689837 [PIK3R1_2_3].
- 139696906 [PTH1R]/139696907 [PTH1R]/139696908 [PTH1R] activates Galphaq group and Galphas group.

Genes
- 139689559: thyrotropin-releasing hormone receptor-like [K04282]
- Galphaq (139690229): (RefSeq) G protein alpha q subunit isoform X1 [K04634]
- Gbeta13F (139700054): (RefSeq) guanine nucleotide-binding protein G(I)/G(S)/G(T) subunit beta-1 isoform X1 [K04536]
- Gbeta5 (139687431): (RefSeq) guanine nucleotide-binding protein subunit beta-5a [K04539]
- Ggamma1 (139700949): (RefSeq) guanine nucleotide-binding protein subunit gamma-1 [K04347]
- norpA (139688407): (RefSeq) 1-phosphatidylinositol 4,5-bisphosphate phosphodiesterase isoform X1 [K05858; EC 3.1.4.11]
- Plc21C (139700023): (RefSeq) 1-phosphatidylinositol 4,5-bisphosphate phosphodiesterase classes I and II [K05858; EC 3.1.4.11]
- Galphas (139692764): (RefSeq) guanine nucleotide-binding protein G(s) subunit alpha [K04632]
- 139692047: Ca(2+)/calmodulin-responsive adenylate cyclase-like [K08041; EC 4.6.1.1]
- Ac76E (139696903): (RefSeq) adenylate cyclase type 2 [K08042; EC 4.6.1.1]
- Ac3 (139699030): (RefSeq) adenylate cyclase type 3 [K08043; EC 4.6.1.1]
- 139696609: adenylate cyclase type 6-like [K08045; EC 4.6.1.1]
- Ac78C (139700942): (RefSeq) adenylate cyclase type 8 [K08048; EC 4.6.1.1]
- Ac13E (139697778): (RefSeq) adenylate cyclase type 9 [K08049; EC 4.6.1.1]
- 139686073: cAMP-dependent protein kinase catalytic subunit 1 isoform X1 [K04345; EC 2.7.11.11]
- 139693909: cAMP-dependent protein kinase catalytic subunit alpha-like [K04345; EC 2.7.11.11]
- 139694910: cAMP-dependent protein kinase catalytic subunit 1-like isoform X1 [K04345; EC 2.7.11.11]
- Galphai (139698402): (RefSeq) guanine nucleotide-binding protein G(i) subunit alpha [K04630]
- Galphao (139690733): (RefSeq) guanine nucleotide-binding protein G(o) subunit alpha [K04534]
- 139686954: gonadotropin-releasing hormone receptor-like [K04280]
- 139695105: gonadotropin-releasing hormone receptor-like [K04280]
- 139695293: adipokinetic hormone/corazonin-related peptide receptor variant I-like [K04280]
- 139695440: adipokinetic hormone/corazonin-related peptide receptor variant I-like [K04280]
- 139692101: diuretic hormone receptor-like [K04578]
- 139692103: diuretic hormone receptor-like [K04578]
- 139694072: orexin/Hypocretin receptor type 1-like [K04239]
- 139699089: vasopressin V2 receptor-like [K04226]
- 139695781: lutropin-choriogonadotropic hormone receptor-like [K04249]
- 139698611: lutropin-choriogonadotropic hormone receptor-like [K04249]
- hop (139692607): (RefSeq) tyrosine-protein kinase hopscotch [K04447; EC 2.7.10.2]
- Stat92E (139696804): (RefSeq) signal transducer and activator of transcription 5B isoform X1 [K11224]
- Epac (139691796): (RefSeq) rap guanine nucleotide exchange factor 4 [K04351]
- kar (139691649): (RefSeq) monocarboxylate transporter 10 isoform X1 [K08187]
- Src64B (139696374): (RefSeq) tyrosine-protein kinase Src64B [K05704; EC 2.7.10.2]
- 139696902: calcitonin gene-related peptide type 1 receptor-like [K04576]
- 139696906: uncharacterized protein [K04585]
- 139696907: parathyroid hormone/parathyroid hormone-related peptide receptor-like [K04585]
- 139696908: parathyroid hormone/parathyroid hormone-related peptide receptor-like [K04585]
- 139686329: atrial natriuretic peptide receptor 1 isoform X1 [K12323; EC 4.6.1.2]
- 139696656: atrial natriuretic peptide receptor 1 [K12323; EC 4.6.1.2]
- for (139685758): (RefSeq) cGMP-dependent protein kinase, isozyme 2 forms cD4/T1/T3A/T3B isoform X1 [K07376; EC 2.7.11.12]
- Pkg21D (139694662): (RefSeq) cGMP-dependent protein kinase, isozyme 1 isoform X1 [K07376; EC 2.7.11.12]
- 139693551: alpha-2B adrenergic receptor-like [K04136]
- 139687704: dopamine receptor 1-like [K04144]
- Dop2R (139688107): (RefSeq) dopamine D2-like receptor [K04145]
- Nos (139692327): (RefSeq) nitric oxide synthase, salivary gland isoform X1 [K13240; EC 1.14.13.39]
- Pi3K92E (139691792): (RefSeq) phosphatidylinositol 4,5-bisphosphate 3-kinase catalytic subunit delta isoform [K00922; EC 2.7.1.153]
- 139685694: phosphatidylinositol 3-kinase regulatory subunit alpha-like isoform X1 [K02649]
- 139689837: phosphatidylinositol 3-kinase regulatory subunit gamma-like [K02649]
- 139688536: LIRP-like [K04526]
- 139698046: LIRP-like isoform X1 [K04526]
- 139700709: LIRP-like [K04526]
- 139692390: insulin-like peptide receptor isoform X1 [K04527; EC 2.7.10.1]
- cta (139699310): (RefSeq) guanine nucleotide-binding protein subunit alpha-12 [K04346]
- 139685752: ras-like GTP-binding protein Rho1 isoform X1 [K04513]
- 139691161: ras-like GTP-binding protein Rho1 isoform X1 [K04513]
- 139692150: cholecystokinin receptor type A-like [K04194]
- 139695179: gastrin/cholecystokinin type
- 139698147: cholecystokinin receptor type A-like [K04194]
- sax (139693519): (RefSeq) activin receptor type-1 isoform X1 [K04675; EC 2.7.11.30]
- tkv (139686169): (RefSeq) bone morphogenetic protein receptor type-1B [K13578; EC 2.7.11.30]
- Mad (139696058): (RefSeq) protein mothers against dpp [K04676]
- 139696573: mothers against decapentaplegic homolog 4-like [K04501]
- Med (139696576): (RefSeq) mothers against decapentaplegic homolog 4 [K04501]
- AdipoR (139695531): (RefSeq) adiponectin receptor protein [K07297]
- Lkb1 (139690687): (RefSeq) serine/threonine-protein kinase stk11 isoform X1 [K07298; EC 2.7.11.1]
- 139692771: adipokinetic hormone/corazonin-related peptide receptor variant I-like [K28251]
